L-histidine biosynthesis in Planktosalinus lacus

Class: Amino-acid biosynthesis. Proteins placed by automatic annotation (unreviewed entries).

Sub-pathway: L-histidine from 5-phospho-alpha-D-ribose 1-diphosphate
Step 1 of 9: ATP phosphoribosyltransferase (EC 2.4.2.17). Genes: hisG (GCM10011312_20500, A0A8J2VAZ5)
  1-(5-phospho-beta-D-ribosyl)-ATP + diphosphate = 5-phospho-alpha-D-ribose 1-diphosphate + ATP [RHEA:18473]
Step 3 of 9: phosphoribosyl-AMP cyclohydrolase (EC 3.5.4.19); phosphoribosyl-ATP diphosphatase (EC 3.6.1.31). Genes: hisIE (GCM10011312_20570, A0A8J2VAX3)
  1-(5-phospho-beta-D-ribosyl)-5'-AMP + H2O = 1-(5-phospho-beta-D-ribosyl)-5-[(5-phospho-beta-D-ribosylamino)methylideneamino]imidazole-4-carboxamide [RHEA:20049]
  1-(5-phospho-beta-D-ribosyl)-ATP + H2O = 1-(5-phospho-beta-D-ribosyl)-5'-AMP + diphosphate + H(+) [RHEA:22828]
Step 4 of 9: 1-(5-phosphoribosyl)-5-[(5-phosphoribosylamino)methylideneamino]imidazole-4-carboxamide isomerase (EC 5.3.1.16). Genes: hisA (GCM10011312_20550, A0A8J2VAE2)
  1-(5-phospho-beta-D-ribosyl)-5-[(5-phospho-beta-D-ribosylamino)methylideneamino]imidazole-4-carboxamide = 5-[(5-phospho-1-deoxy-D-ribulos-1-ylimino)methylamino]-1-(5-phospho-beta-D-ribosyl)imidazole-4-carboxamide [RHEA:15469]
Step 5 of 9: imidazole glycerol-phosphate synthase (EC 4.3.2.10). Genes: hisF (GCM10011312_20560, A0A8J2YAB0)
  5-[(5-phospho-1-deoxy-D-ribulos-1-ylimino)methylamino]-1-(5-phospho-beta-D-ribosyl)imidazole-4-carboxamide + L-glutamine = D-erythro-1-(imidazol-4-yl)glycerol 3-phosphate + 5-amino-1-(5-phospho-beta-D-ribosyl)imidazole-4-carboxamide + L-glutamate + H(+) [RHEA:24793]
Step 5 of 9: imidazole glycerol-phosphate synthase (EC 4.3.2.10); glutaminase (EC 3.5.1.2). Genes: hisH (GCM10011312_20540, A0A8J2VAB9)
  5-[(5-phospho-1-deoxy-D-ribulos-1-ylimino)methylamino]-1-(5-phospho-beta-D-ribosyl)imidazole-4-carboxamide + L-glutamine = D-erythro-1-(imidazol-4-yl)glycerol 3-phosphate + 5-amino-1-(5-phospho-beta-D-ribosyl)imidazole-4-carboxamide + L-glutamate + H(+) [RHEA:24793]
  L-glutamine + H2O = L-glutamate + NH4(+) [RHEA:15889]
Step 6 of 9: imidazoleglycerol-phosphate dehydratase (EC 4.2.1.19); histidinol-phosphatase (EC 3.1.3.15). Genes: hisB (GCM10011312_20530, A0A8J2VAY6)
  D-erythro-1-(imidazol-4-yl)glycerol 3-phosphate = 3-(imidazol-4-yl)-2-oxopropyl phosphate + H2O [RHEA:11040]
  L-histidinol phosphate + H2O = L-histidinol + phosphate [RHEA:14465]
Step 7 of 9: histidinol-phosphate transaminase (EC 2.6.1.9). Genes: hisC (GCM10011312_20520, A0A8J2VBY1)
  L-histidinol phosphate + 2-oxoglutarate = 3-(imidazol-4-yl)-2-oxopropyl phosphate + L-glutamate [RHEA:23744]
Step 9 of 9: histidinol dehydrogenase (EC 1.1.1.23). Genes: hisD (GCM10011312_20510, A0A8J2VC82)
  L-histidinol + 2 NAD(+) + H2O = L-histidine + 2 NADH + 3 H(+) [RHEA:20641]
